Organism: Saccharomyces cerevisiae S288C

Components:
MIP6 (RNA-binding protein MIP6, UniProt P38760)
GLR1 (Glutathione reductase, UniProt P41921)

Evidence: machine learning method evidence used in automatic assertion (ECO:0008004)

Complex: Predicted complex GLR1-MIP6
Complex Portal accession: CPX-27816